Alternate Carbon Metabolism in Microbulbifer variabilis ATCC 700307
Subsystem of EMBL GEMs Microbulbifer variabilis ATCC 700307, a genome-scale metabolic model of Microbulbifer variabilis ATCC 700307. It holds 70 reactions and 63 genes.
The model file names no subsystems; reactions are grouped by the subsystem or pathway that their identifiers have in BiGG, VMH, KEGG or MetaCyc, so a group may be only a fragment of its pathway.

1. Arabinose-5-phosphate isomerase (A5PISO), EC 5.3.1.13
   D-Ribulose 5-phosphate <-> D-Arabinose 5-phosphate  (cytosol)
   Genes: G367_RS0107955 [WP_020412587_1]

2. Alpha-amylase (periplasm) (AAMYLpp)
   1,4-alpha-D-glucan -> Maltohexaose  (periplasm)
   Genes: G367_RS0117070 [WP_020414377_1]

3. N-acetylmuramate 6-phosphate hydrolase (ACM6PH), EC 4.2.1.126
   N-acetylmuramate 6-phosphate + H2O -> N-Acetyl-D-glucosamine 6-phosphate + D-Lactate  (cytosol)

4. N-acetylglucosamine-6-phosphate deacetylase (AGDC), EC 3.5.1.25
   N-Acetyl-D-glucosamine 6-phosphate + H2O -> Acetate + D-Glucosamine 6-phosphate  (cytosol)
   Genes: nagA [WP_020412526_1]

5. N-acetylmannosamine 6-phosphate epimerase (AMANAPEr), EC 5.1.3.9
   N-Acetyl-D-mannosamine 6-phosphate <-> N-Acetyl-D-glucosamine 6-phosphate  (cytosol)

6. Alcohol dehydrogenase (methanol) (ALCD1), EC 1.1.1.244
   Methanol + Nicotinamide adenine dinucleotide <-> Formaldehyde + H+ + Nicotinamide adenine dinucleotide - reduced  (cytosol)
   Genes: G367_RS0121095 [WP_020415157_1]

7. Alcohol dehydrogenase (glycerol) (ALCD19), EC 1.1.1.72
   D-Glyceraldehyde + H+ + Nicotinamide adenine dinucleotide - reduced <-> Glycerol + Nicotinamide adenine dinucleotide  (cytosol)
   Genes: G367_RS0117935 [WP_020414545_1] or G367_RS0121095 [WP_020415157_1]

8. Glycerol kinase (GLYK), EC 2.7.1.30
   ATP + Glycerol -> ADP + Glycerol 3-phosphate + H+  (cytosol)
   Genes: glpK [WP_020411324_1]

9. Glycerol-3-phosphate dehydrogenase (NADP) (G3PD2), EC 1.1.1.94
   Glycerol 3-phosphate + Nicotinamide adenine dinucleotide phosphate <-> Dihydroxyacetone phosphate + H+ + Nicotinamide adenine dinucleotide phosphate - reduced  (cytosol)
   Genes: WP_020412729.1

10. Alkaline phosphatase (ALKP), EC 3.1.3.2
   Dihydroxyacetone phosphate + H2O -> Dihydroxyacetone + Phosphate  (cytosol)
   Genes: G367_RS0115260 [WP_020414017_1] or G367_RS0115265 [WP_020414018_1]

11. Alcohol dehydrogenase (butanol) (ALCD4), EC 1.1.1, 1.1.1.-
   Nicotinamide adenine dinucleotide + Butanol <-> Butanal + H+ + Nicotinamide adenine dinucleotide - reduced  (cytosol)
   Genes: G367_RS0121095 [WP_020415157_1]

12. Aldehyde dehydrogenase (butanal, NAD) (ALDD4)
   Butanal + H2O + Nicotinamide adenine dinucleotide -> Butyrate (n-C4:0) + 2 H+ + Nicotinamide adenine dinucleotide - reduced  (cytosol)
   Genes: G367_RS0104035 [WP_020411817_1]

13. Aldehyde dehydrogenase (phenylacetaldehyde, NAD) (ALDD19xr), EC 1.2.1.5
   H2O + Nicotinamide adenine dinucleotide + Phenylacetaldehyde <-> 2 H+ + Nicotinamide adenine dinucleotide - reduced + Phenylacetic acid  (cytosol)
   Genes: G367_RS0108345 [WP_020412664_1]

14. Phenylacetate-CoA ligase (PACCOAL), EC 6.2.1.30
   ATP + Coenzyme A + Phenylacetic acid -> AMP + Phenylacetyl-CoA + Diphosphate  (cytosol)
   Genes: G367_RS0122310 [WP_020415396_1]

15. Ring 1,2-phenylacetyl-CoA epoxidase (NADPH) (PACCOAE)
   H+ + Nicotinamide adenine dinucleotide phosphate - reduced + O2 + Phenylacetyl-CoA -> H2O + Nicotinamide adenine dinucleotide phosphate + Ring 1,2-epoxyphenylacetyl-CoA  (cytosol)

16. Ring 1,2-epoxyphenylacetyl-CoA isomerase (oxepin-CoA forming) (REPHACCOAI)
   Ring 1,2-epoxyphenylacetyl-CoA <-> 2-oxepin-2(3H)-ylideneacetyl-CoA  (cytosol)
   Genes: G367_RS0104360 [WP_020411885_1]

17. Oxepin-CoA hydrolase/ 3-oxo-5,6-dehydrosuberyl-CoA semialdehyde dehydrogenase (NADP+) (OXCOAHDH)
   2-oxepin-2(3H)-ylideneacetyl-CoA + 2 H2O + Nicotinamide adenine dinucleotide phosphate -> 3-oxo-5,6-dehydrosuberyl-CoA + 2 H+ + Nicotinamide adenine dinucleotide phosphate - reduced  (cytosol)
   Genes: G367_RS0101750 [WP_020411368_1]

18. 3-oxo-5,6-dehydrosuberyl-CoA thiolase (OXDHCOAT), EC 2.3.1.223
   3-oxo-5,6-dehydrosuberyl-CoA + Coenzyme A -> 2,3-dehydroadipyl-CoA + Acetyl-CoA  (cytosol)
   Genes: G367_RS0104360 [WP_020411885_1] and G367_RS0119930 [WP_020414925_1]

19. 2,3-dehydroadipyl-CoA hydratase (DHACOAH), EC 4.2.1.17
   2,3-dehydroadipyl-CoA + H2O <-> (3S)-3-Hydroxyadipyl-CoA  (cytosol)
   Genes: fadB [WP_020414820_1] or G367_RS0119925 [WP_020414924_1]

20. 3-hydroxyadipyl-CoA dehydrogenase (NAD+) (HADPCOADH3), EC 1.1.1.35
   (3S)-3-Hydroxyadipyl-CoA + Nicotinamide adenine dinucleotide <-> H+ + Nicotinamide adenine dinucleotide - reduced + 3-Oxoadipyl-CoA  (cytosol)

21. Aldehyde dehydrogenase (acetaldehyde, NAD) (ALDD2x), EC 1.2.1.5
   Acetaldehyde + H2O + Nicotinamide adenine dinucleotide -> Acetate + 2 H+ + Nicotinamide adenine dinucleotide - reduced  (cytosol)
   Genes: G367_RS0104035 [WP_020411817_1] or G367_RS0106480 [WP_020412303_1] or G367_RS0115435 [WP_020414052_1] or (G367_RS0106480 [WP_020412303_1] and G367_RS0118175 [WP_020414592_1])

22. N-acetyl-D-mannosamine kinase (AMANK), EC 2.7.1.60
   N-Acetyl-D-mannosamine + ATP -> N-Acetyl-D-mannosamine 6-phosphate + ADP + H+  (cytosol)

23. L-fucose isomerase (ARABDI), EC 5.3.1.3
   D Arabinose <-> D-Ribulose  (cytosol)
   Genes: mutS [WP_051089456_1]

24. L-arabinose isomerase (ARAI), EC 5.3.1.4
   L-Arabinose <-> L-Ribulose  (cytosol)

25. L-ribulokinase (L-ribulose) (RBK_L1), EC 2.7.1.16
   ATP + L-Ribulose -> ADP + H+ + L-Ribulose 5-phosphate  (cytosol)

26. L-ribulose-phosphate 4-epimerase (RBP4E), EC 5.1.3.4
   L-Ribulose 5-phosphate <-> D-Xylulose 5-phosphate  (cytosol)
   Genes: WP_026305150.1

27. Arginine deiminase (ARGDr), EC 3.5.3.6
   L-Arginine + H2O -> L-Citrulline + Ammonium  (cytosol)
   Genes: G367_RS0104355 [WP_020411884_1]

28. 3,5-cyclic-nucleotide phosphodiesterase (CDGUNPD)
   H2O + Cyclic diguanosine monophosphate -> H+ + 5-Phosphoguanylyl(3->5)guanosine  (cytosol)
   Genes: G367_RS0102350 [WP_020411484_1] or G367_RS0102905 [WP_020411595_1] or G367_RS0104880 [WP_020411988_1] or G367_RS0107080 [WP_020412417_1] or G367_RS0113325 [WP_020413634_1] or pilH [WP_026305112_1]

29. Diacetylchitobiose-6-phosphate hydrolase (DC6PH)
   Diacetylchitobiose-6-phosphate + H2O -> N-Acetyl-D-glucosamine + N-Acetyl-D-glucosamine 6-phosphate  (cytosol)

30. Fatty acid oxidation (Butanoyl-CoA ) (FAO4)
   Butanoyl-CoA + Flavin adenine dinucleotide oxidized + H2O + Nicotinamide adenine dinucleotide -> Acetoacetyl-CoA + Flavin adenine dinucleotide reduced + H+ + Nicotinamide adenine dinucleotide - reduced  (cytosol)
   Genes: fadB [WP_020414820_1] and WP_020415234.1

31. Formyl-CoA Transferase (FORCT), EC 2.8.3.16
   Formyl-CoA + Oxalate <-> Formate + Oxalyl-CoA  (cytosol)
   Genes: G367_RS0110060 [WP_020413001_1] or G367_RS0122535 [WP_020415440_1]

32. Glycerol-2-phosphate phosphatase (G2PP), EC 3.1.3.19
   Glycerol 2-phosphate + H2O -> Glycerol + Phosphate  (cytosol)
   Genes: G367_RS0105750 [WP_020412158_1]

33. Aldose-1-epimerase (GALM2pp), EC 5.1.3.3
   Beta D-Galactose -> D-Galactose  (periplasm)
   Genes: G367_RS23345 [WP_020412557_1]

34. A-galactosidase (melibiose) (GALS3), EC 3.2.1.22
   H2O + Melibiose -> D-Galactose + D-Glucose  (cytosol)
   Genes: G367_RS0117105 [WP_020414384_1]

35. Galactokinase (GALKr), EC 2.7.1.6
   ATP + D-Galactose <-> ADP + Alpha-D-Galactose 1-phosphate + H+  (cytosol)

36. UDPglucose--hexose-1-phosphate uridylyltransferase (UGLT), EC 2.7.7.12
   Alpha-D-Galactose 1-phosphate + UDPglucose <-> D-Glucose 1-phosphate + UDPgalactose  (cytosol)

37. Phosphoglucomutase (PGMT), EC 5.4.2.5
   D-Glucose 1-phosphate <-> D-Glucose 6-phosphate  (cytosol)
   Genes: G367_RS0102050 [WP_020411425_1] or G367_RS0115395 [WP_020414044_1] or G367_RS0121880 [WP_020415310_1]

38. UDPglucose 4-epimerase (UDPG4E), EC 5.1.3.2
   UDPglucose <-> UDPgalactose  (cytosol)
   Genes: G367_RS0101555 [WP_020411333_1] or galE [WP_020412112_1] or G367_RS0109090 [WP_020412809_1] or G367_RS0114710 [WP_020413907_1] or G367_RS0115700 [WP_020414106_1]

39. Hydroxypyruvate reductase (NADH) (HPYRRx), EC 1.1.1.81
   H+ + Hydroxypyruvate + Nicotinamide adenine dinucleotide - reduced -> (R)-Glycerate + Nicotinamide adenine dinucleotide  (cytosol)
   Genes: G367_RS0104540 [WP_020411920_1]

40. Ketoinositol reductase (INOSR)
   Myo-Inositol + Nicotinamide adenine dinucleotide phosphate <-> H+ + Nicotinamide adenine dinucleotide phosphate - reduced + 2-Inosose  (cytosol)
   Genes: G367_RS0121140 [WP_020415166_1]

41. B-galactosidase (LACZ), EC 3.2.1.23
   H2O + Lactose -> D-Galactose + D-Glucose  (cytosol)
   Genes: G367_RS0103570 [WP_020411725_1]

42. B-galactosidase (LACZpp), EC 3.2.1.23
   H2O + Lactose -> D-Galactose + D-Glucose  (periplasm)
   Genes: G367_RS0103570 [WP_020411725_1]

43. Lactaldehyde dehydrogenase (LCADi), EC 1.2.1.22
   H2O + L-Lactaldehyde + Nicotinamide adenine dinucleotide -> 2 H+ + L-Lactate + Nicotinamide adenine dinucleotide - reduced  (cytosol)
   Genes: G367_RS0104035 [WP_020411817_1] or G367_RS0107160 [WP_020412432_1]

44. Lacaldehyde reductase (S-propane-1,2-diol forming) (LCARS), EC 1.1.1.77
   H+ + L-Lactaldehyde + Nicotinamide adenine dinucleotide - reduced <-> (S)-Propane-1,2-diol + Nicotinamide adenine dinucleotide  (cytosol)
   Genes: G367_RS0106480 [WP_020412303_1] or G367_RS0121095 [WP_020415157_1]

45. Maltodextrin glucosidase (maltoheptaose) (MLTG5), EC 3.2.1.20
   H2O + Maltoheptaose -> D-Glucose + Maltohexaose  (cytosol)
   Genes: G367_RS0117105 [WP_020414384_1] or G367_RS0117200 [WP_020414402_1]

46. Maltodextrin glucosidase (maltohexaose) (MLTG4), EC 3.2.1.20
   H2O + Maltohexaose -> D-Glucose + Maltopentaose  (cytosol)
   Genes: G367_RS0117105 [WP_020414384_1] or G367_RS0117200 [WP_020414402_1]

47. Maltodextrin glucosidase (maltopentaose) (MLTG3), EC 3.2.1.74
   H2O + Maltopentaose -> D-Glucose + Maltotetraose  (cytosol)
   Genes: G367_RS0117105 [WP_020414384_1] or G367_RS0117200 [WP_020414402_1]

48. Maltodextrin glucosidase (maltotetraose) (MLTG2)
   H2O + Maltotetraose -> D-Glucose + Maltotriose  (cytosol)
   Genes: G367_RS0117105 [WP_020414384_1] or G367_RS0117200 [WP_020414402_1]

49. Maltodextrin glucosidase (maltotriose) (MLTG1), EC 3.2.1.20
   H2O + Maltotriose -> D-Glucose + Maltose  (cytosol)
   Genes: G367_RS0117105 [WP_020414384_1] or G367_RS0117200 [WP_020414402_1]

50. Phosphoglycolate phosphatase (PGLYCP), EC 3.1.3.18
   2-Phosphoglycolate + H2O -> Glycolate + Phosphate  (cytosol)
   Genes: G367_RS0111975 [WP_020413368_1] or G367_RS0115395 [WP_020414044_1]

51. Phosphomannomutase (PMANM), EC 5.4.2.8
   D-Mannose 1-phosphate <-> D-Mannose 6-phosphate  (cytosol)
   Genes: G367_RS0102050 [WP_020411425_1] or G367_RS0115070 [WP_020413979_1]

52. Phosphopentomutase (PPM), EC 5.4.2, 5.4.2.2, 5.4.2.7
   Alpha-D-Ribose 1-phosphate <-> Alpha-D-Ribose 5-phosphate  (cytosol)
   Genes: G367_RS0102050 [WP_020411425_1]

53. Ribokinase (RBK), EC 2.7.1.15
   ATP + D-Ribose -> ADP + H+ + Alpha-D-Ribose 5-phosphate  (cytosol)
   Genes: G367_RS0102345 [WP_020411483_1]

54. Sucrose hydrolyzing enzyme (SUCR), EC 3.2.1.48
   H2O + Sucrose -> D-Fructose + D-Glucose  (cytosol)
   Genes: G367_RS0117200 [WP_020414402_1]

55. Hexokinase (D-fructose:ATP) (HEX7), EC 2.7.1.4
   ATP + D-Fructose -> ADP + D-Fructose 6-phosphate + H+  (cytosol)
   Genes: WP_020411836.1

56. Alpha,alpha-trehalase (periplasm) (TREHpp), EC 3.2.1.28
   H2O + Trehalose -> 2 D-Glucose  (periplasm)

57. 4-methyl-2-oxopentaoate dehydrogenase (ferredoxin) (VOR1b)
   4-Methyl-2-oxopentanoate + Coenzyme A + Ferredoxin (oxidized form 4:2) <-> CO2 + H+ + Isovaleryl-CoA + Ferredoxin (reduced form 4:2)  (cytosol)

58. 3-oxoacid CoA-transferase (Succinyl-CoA: 3-methylbutanoate) (OCOAT2r)
   Succinyl-CoA + 3-Methylbutanoic acid <-> Succinate + Isovaleryl-CoA  (cytosol)
   Genes: WP_020415235.1

59. Methylisocitrate lyase (MCITL2), EC 4.1.3.30
   Methylisocitrate <-> Pyruvate + Succinate  (cytosol)
   Genes: prpB [WP_020412974_1]

60. Propanoyl-CoA: succinate CoA-transferase (PPCSCT), EC 2.8.3.1
   Propanoyl-CoA + Succinate -> Propionate (n-C3:0) + Succinyl-CoA  (cytosol)
   Genes: WP_020415235.1

61. Acetate-CoA ligase (ADP-forming) (ACCOAL), EC 6.2.1.13
   ATP + Coenzyme A + Propionate (n-C3:0) -> ADP + Phosphate + Propanoyl-CoA  (cytosol)
   Genes: G367_RS0113025 [WP_083922734_1]

62. 2-methylcitrate synthase (MCITS), EC 2.3.3.5
   H2O + Oxaloacetate + Propanoyl-CoA -> 2-Methylcitrate + Coenzyme A + H+  (cytosol)
   Genes: prpC [WP_020412973_1]

63. 2-methylcitrate dehydratase (MCITD), EC 4.2.1.79
   2-Methylcitrate -> Cis-2-Methylaconitate + H2O  (cytosol)
   Genes: G367_RS0109800 [WP_020412951_1]

64. 2-methylisocitrate dehydratase (MICITDr), EC 4.2.1.99
   Cis-2-Methylaconitate + H2O <-> Methylisocitrate  (cytosol)
   Genes: G367_RS0106280 [WP_020412263_1] or WP_020413191.1 or acnD [WP_026305045_1]

65. Phosphate acetyltransferase (PTA2), EC 2.3.1.8
   Phosphate + Propanoyl-CoA -> Coenzyme A + Propanoyl phosphate  (cytosol)
   Genes: pta [WP_020415236_1]

66. Propionate kinase (PPAKr), EC 2.7.2.15
   ADP + Propanoyl phosphate <-> ATP + Propionate (n-C3:0)  (cytosol)

67. Gamma-glutamyl-gamma aminobutyric acid dehydrogenase (GGGABADr), EC 1.2.1.-
   Gamma-glutamyl-gamma-butyraldehyde + H2O + Nicotinamide adenine dinucleotide phosphate <-> Gamma-glutamyl-gamma aminobutyric acid + 2 H+ + Nicotinamide adenine dinucleotide phosphate - reduced  (cytosol)
   Genes: G367_RS0115435 [WP_020414052_1]

68. Gamma-glutamyl-gamma-aminobutyric acid hydrolase (GGGABAH), EC 3.5.1.94
   Gamma-glutamyl-gamma aminobutyric acid + H2O -> 4-Aminobutanoate + L-Glutamate  (cytosol)

69. Gamma glutamyl putrescine synthase (GGPTRCS), EC 6.3.1.11
   ATP + L-Glutamate + Putrescine -> ADP + Gamma-glutamyl-putrescine + H+ + Phosphate  (cytosol)
   Genes: G367_RS0112060 [WP_020413385_1]

70. Gamma glutamyl putrescine oxidase (GGPTRCO)
   Gamma-glutamyl-putrescine + H2O + O2 -> Gamma-glutamyl-gamma-butyraldehyde + Hydrogen peroxide + Ammonium  (cytosol)
   Genes: G367_RS0121435 [WP_020415224_1]

Genes: G367_RS0107955, G367_RS0117070, G367_RS0113025, nagA, G367_RS0121095, G367_RS0117935, G367_RS0108345, G367_RS0104035, G367_RS0106480, G367_RS0115435, G367_RS0118175, G367_RS0115260, G367_RS0115265, mutS, G367_RS0104355, G367_RS0102350, G367_RS0102905, G367_RS0104880, G367_RS0107080, G367_RS0113325, pilH, fadB, G367_RS0119925, WP_020415234.1, G367_RS0110060, G367_RS0122535, G367_RS0105750, WP_020412729.1, G367_RS23345, G367_RS0117105, G367_RS0121435, G367_RS0112060, glpK, WP_020411836.1, G367_RS0104540, G367_RS0121140, G367_RS0103570, G367_RS0107160, G367_RS0109800, prpB, prpC, G367_RS0106280, WP_020413191.1, acnD, G367_RS0117200, WP_020415235.1, G367_RS0101750, G367_RS0104360, G367_RS0119930, G367_RS0122310, G367_RS0111975, G367_RS0115395, G367_RS0102050, G367_RS0121880, G367_RS0115070, pta, G367_RS0102345, WP_026305150.1, G367_RS0101555, galE, G367_RS0109090, G367_RS0114710, G367_RS0115700